Cell wall organisation > cell wall proteins > hydroxyproline-rich glycoprotein activities > extensin activities > extensin glycosylation > extensin beta-1,2-arabinosyltransferase
Amborella trichopoda, MapMan bin assignment (PLAZA 5.0)

Identifier: 21.4.1.3.3.2
Parent bin: Cell wall organisation > cell wall proteins > hydroxyproline-rich glycoprotein activities > extensin activities > extensin glycosylation

Genes assigned to this bin (1):
- ATR0733G198
